Carbohydrate-active enzymes of one genome, by CAZy family (locus or protein name [GenBank protein]).
Glycoside Hydrolases (GH) in 9 proteins; GlycosylTransferases (GT) in 48 proteins; Carbohydrate Esterases (CE) in 4 proteins; Carbohydrate-Binding Modules (CBM) in 6 proteins

GH3 (1): IA05_03800 [AIG38712.1]
GH5 (1): IA05_04400 [AIG38813.1]
GH13 (1): IA05_01450 [AIG38283.1]
GH23 (1): IA05_09915 [AIG39822.1]
GH23+CBM50+CBM50+CBM50+CBM50 (1): IA05_00030 [AIG38028.1]
GH25 (1): IA05_05915 [AIG39088.1]
GH73 (1): IA05_09310 [AIG39711.1]
GH73+CBM50 (1): IA05_05745 [AIG39055.1]
GH171 (1): IA05_10845 [AIG39982.1]
GT2 (23): IA05_12290 [AIG40256.1]; IA05_06030 [AIG39110.1]; IA05_06615 [AIG39222.1]; IA05_09080 [AIG39670.1]; IA05_00955 [AIG38196.1]; IA05_07935 [AIG39458.1]; IA05_07880 [AIG39448.1]; IA05_11160 [AIG40041.1]; IA05_04385 [AIG38810.1]; IA05_09085 [AIG39671.1]; IA05_07890 [AIG39450.1]; IA05_05980 [AIG39100.1]; IA05_00765 [AIG38163.1]; IA05_08920 [AIG39640.1]; IA05_05400 [AIG38996.1]; IA05_02960 [AIG38555.1]; IA05_06610 [AIG39221.1]; IA05_06035 [AIG39111.1]; IA05_05985 [AIG39101.1]; IA05_07915 [AIG39454.1]; IA05_04990 [AIG38925.1]; IA05_06175 [AIG39137.1]; IA05_06020 [AIG39108.1]
GT4 (10): IA05_05990 [AIG39102.1]; IA05_07875 [AIG39447.1]; IA05_09825 [AIG39806.1]; IA05_05960 [AIG39096.1]; IA05_06040 [AIG39112.1]; IA05_05965 [AIG39097.1]; IA05_07920 [AIG39455.1]; IA05_03820 [AIG38716.1]; IA05_09095 [AIG39673.1]; IA05_06150 [AIG39132.1]
GT5 (1): IA05_00495 (fragment) [AIG38114.1]
GT9 (1): IA05_12255 [AIG40249.1]
GT19 (1): IA05_11550 [AIG40114.1]
GT28 (1): IA05_10140 [AIG39861.1]
GT30 (1): IA05_01975 [AIG38379.1]
GT51 (4): IA05_11045 [AIG40019.1]; IA05_00060 [AIG38034.1]; IA05_11640 [AIG40131.1]; IA05_00450 [AIG38105.1]
GT119 (2): IA05_12015 [AIG40204.1]; IA05_10145 [AIG39862.1]
GTnc (4): IA05_03725 [AIG38697.1]; IA05_08725 [AIG39606.1]; IA05_07035 [AIG39298.1]; IA05_04405 [AIG38814.1]
CE4 (2): IA05_01385 [AIG38272.1]; IA05_11190 [AIG40047.1]
CE11 (1): IA05_04590 [AIG38849.1]
CE14 (1): IA05_03275 [AIG38614.1]
CBM50 (1): IA05_06510 [AIG39203.1]
CBM50+CBM50+CBM50 (2): IA05_09265 [AIG39702.1]; IA05_05815 [AIG39068.1]
CBM50+CBM50+CBM50+CBM50 (1): IA05_09270 [AIG39703.1]

This is Flavobacterium psychrophilum V4-28.